# Nucleotide metabolism > purines > ribonucleotide (RN) anabolism

Organism: Galdieria sulphuraria
Source: MapMan bin assignment (Mercator4 X4, Ensembl Plants 39)

Nucleotide metabolism > purines > ribonucleotide (RN) anabolism > phosphoribosyldiphosphate 5-amidotransferase (1):
- Gasu_46700 (amidophosphoribosyltransferase)

Nucleotide metabolism > purines > ribonucleotide (RN) anabolism > glycinamide RN synthetase (1):
Gasu_25000

Nucleotide metabolism > purines > ribonucleotide (RN) anabolism > glycinamide RN transformylase (1):
- Gasu_29980 (phosphoribosylglycinamide formyltransferase)

Nucleotide metabolism > purines > ribonucleotide (RN) anabolism > formylglycinamidine RN synthase (1):
Gasu_48850

Nucleotide metabolism > purines > ribonucleotide (RN) anabolism > aminoimidazole RN synthase (1):
- Gasu_21160 (phosphoribosylformylglycinamidine cyclo-ligase)

Nucleotide metabolism > purines > ribonucleotide (RN) anabolism > N-succinyl 5-aminoimidazole-4-carboxamide RN synthase (1):
- Gasu_01220 (bifunctional phosphoribosylaminoimidazole carboxylase / phosphoribosylaminoimidazole-succinocarboxamide synthase, chloroplast or mitochondrial precursor)

Nucleotide metabolism > purines > ribonucleotide (RN) anabolism > bifunctional 5-aminoimidazole-4-carboxamide RN transformylase and IMP cyclohydrolase (1):
- Gasu_22640 (bifunctional phosphoribosylaminoimidazolecarboxamide formyltransferase / IMP cyclohydrolase)

Nucleotide metabolism > purines > ribonucleotide (RN) anabolism > adenylosuccinate synthase (1):
- Gasu_55490 (adenylosuccinate synthase)

Nucleotide metabolism > purines > ribonucleotide (RN) anabolism > GMP synthase (1):
Gasu_51560

Identifier: 6.1.1
Parent bin: Nucleotide metabolism > purines
Child terms with annotated genes: Nucleotide metabolism > purines > ribonucleotide (RN) anabolism > phosphoribosyldiphosphate 5-amidotransferase (1); Nucleotide metabolism > purines > ribonucleotide (RN) anabolism > glycinamide RN synthetase (1); Nucleotide metabolism > purines > ribonucleotide (RN) anabolism > glycinamide RN transformylase (1); Nucleotide metabolism > purines > ribonucleotide (RN) anabolism > formylglycinamidine RN synthase (1); Nucleotide metabolism > purines > ribonucleotide (RN) anabolism > aminoimidazole RN synthase (1); Nucleotide metabolism > purines > ribonucleotide (RN) anabolism > N-succinyl 5-aminoimidazole-4-carboxamide RN synthase (1); Nucleotide metabolism > purines > ribonucleotide (RN) anabolism > bifunctional 5-aminoimidazole-4-carboxamide RN transformylase and IMP cyclohydrolase (1); Nucleotide metabolism > purines > ribonucleotide (RN) anabolism > adenylosuccinate synthase (1); Nucleotide metabolism > purines > ribonucleotide (RN) anabolism > GMP synthase (1)
